# Biotin metabolism - Carboxydocella thermautotrophica
KEGG pathway cthm00780
Organism: Carboxydocella thermautotrophica (Prokaryotes > Bacteria > Clostridia > Carboxydocella)
Derived from the reference map by orthology, which does not show that the pathway is active here.
Only part of this genome's gene assignments is listed here.
Class: Metabolism > Metabolism of cofactors and vitamins

Biotin (vitamin H or vitamin B7) is the essential cofactor of biotin-dependent carboxylases, such as pyruvate carboxylase and acetyl-CoA carboxylase. Mammals cannot synthesize biotin, while in bacteria, fungi, and plants it is synthesized from pimelate thioester through different pathways. In E. coli and many organisms, pimelate thioester is derived from malonyl-ACP. The pathway starts with the methylation to malonyl-ACP methyl ester, followed by the fatty acid chain elongation cycle to form pimeloyl-ACP methyl ester, which is then demethylated to form pimeloyl-ACP. Pimeloyl-ACP is converted to biotin through the final four steps in the biotin bicyclic ring assembly, which are conserved among biotin-producing organisms. In B. subtilis, biotin is derived from pimeloyl-ACP formed by oxidative cleavage of long-chain acyl-ACPs. Some bacteria synthesize biotin from pimeloyl-CoA derived from pimelate. Biotin is covalently attached to biotin-dependent carboxylase by biotin protein ligase, also known as holocarboxylase synthase in mammals, to form an active holocarboxylase. After degradation of the biotinylated carboxylase into biocytin, it is further degraded by biotinidase to release free biotin, which is recycled in holocarboxylase synthesis. Biotin is catabolized by beta-oxidation of the valeric acid side chain or oxidation of sulfur in the heterocyclic ring.

## Biotin biosynthesis, pimeloyl-ACP/CoA => biotin (module M00123, complete in this genome)
(1) Pimeloyl-[acyl-carrier protein] => 8-Amino-7-oxononanoate. Pimeloyl-[acyl-carrier protein] + L-Alanine <=> 8-Amino-7-oxononanoate + Acyl-carrier protein + CO2 (R10124, EC 2.3.1.47). Catalysed by 8-amino-7-oxononanoate synthase: CFE_1508.
(2) New starting compound: Pimeloyl-CoA => 8-Amino-7-oxononanoate. Pimeloyl-CoA + L-Alanine <=> 8-Amino-7-oxononanoate + CoA + CO2 (R03210, EC 2.3.1.47). Catalysed by 8-amino-7-oxononanoate synthase: CFE_1508.
(3) 8-Amino-7-oxononanoate => 7,8-Diaminononanoate. S-Adenosyl-L-methionine + 8-Amino-7-oxononanoate <=> S-Adenosyl-4-methylthio-2-oxobutanoate + 7,8-Diaminononanoate (R03231, EC 2.6.1.62). Catalysed by adenosylmethionine---8-amino-7-oxononanoate aminotransferase: CFE_1509.
(4) 7,8-Diaminononanoate => Dethiobiotin. ATP + 7,8-Diaminononanoate + CO2 <=> ADP + Orthophosphate + Dethiobiotin (R03182, EC 6.3.3.3). Catalysed by dethiobiotin synthetase: CFE_1507.
(5) Dethiobiotin => Biotin. Dethiobiotin + Sulfur donor + 2 S-Adenosyl-L-methionine + 2 e- + 2 H+ <=> Biotin + 2 L-Methionine + 2 5'-Deoxyadenosine (R01078, EC 2.8.1.6). Catalysed by biotin synthase: CFE_2042.

## Further reactions
3-Hydroxyglutaryl-[acp] methyl ester => Enoylglutaryl-[acp] methyl ester. 3-Hydroxyglutaryl-[acp] methyl ester <=> Enoylglutaryl-[acp] methyl ester + H2O (R10117, EC 4.2.1.59). Catalysed by 3-hydroxyacyl-[acyl-carrier-protein] dehydratase: CFE_0409.
3-Hydroxypimeloyl-[acp] methyl ester => Enoylpimeloyl-[acp] methyl ester. 3-Hydroxypimeloyl-[acp] methyl ester <=> Enoylpimeloyl-[acp] methyl ester + H2O (R10121, EC 4.2.1.59). Catalysed by 3-hydroxyacyl-[acyl-carrier-protein] dehydratase: CFE_0409.
Pimelate => Pimeloyl-CoA. ATP + Pimelate + CoA <=> AMP + Diphosphate + Pimeloyl-CoA (R03209, EC 6.2.1.14). Catalysed by 6-carboxyhexanoate--CoA ligase: CFE_1510.
8-Amino-7-(carboxyamino)nonanoate => Dethiobiotin. 8-Amino-7-(carboxyamino)nonanoate + ATP <=> Dethiobiotin + ADP + Orthophosphate (R12934, EC 6.3.3.3). Catalysed by dethiobiotin synthetase: CFE_1507.
Biotin => Biotinyl-5'-AMP. ATP + Biotin <=> Diphosphate + Biotinyl-5'-AMP (R01074, EC 6.3.4.15). Catalysed by BirA family transcriptional regulator, biotin operon repressor / biotin---[acetyl-CoA-carboxylase] ligase: CFE_0100.
Biotinyl-5'-AMP => Holo-[carboxylase]. Biotinyl-5'-AMP + Apo-[carboxylase] <=> AMP + Holo-[carboxylase] (R05145, EC 6.3.4.15). Catalysed by BirA family transcriptional regulator, biotin operon repressor / biotin---[acetyl-CoA-carboxylase] ligase: CFE_0100.

## Modules complete in this genome
Biotin biosynthesis, pimeloyl-ACP/CoA => biotin (M00123)
Biotin biosynthesis, BioW pathway, pimelate => pimeloyl-CoA => biotin (M00577)
